MapMan bin: Protein modification > protein folding > peptidyl-prolyl isomerase (Parvulin)
Species: Lonicera japonica
Database: MapMan bin assignment (PLAZA 5.0)
Identifier: 18.13.4
Parent bin: Protein modification > protein folding

Genes assigned to this bin (2):
- Lj2C622G16
- Lj4A217G58
